Organism: Paenibacillus riograndensis. Proteins placed by automatic annotation (unreviewed entries).

Sub-pathway: alpha-ribazole from 5,6-dimethylbenzimidazole
Step 1 of 2: nicotinate-nucleotide--dimethylbenzimidazole phosphoribosyltransferase (EC 2.4.2.21). Genes: cobT (AMQ84_22460, A0A132TPN4)
  5,6-dimethylbenzimidazole + nicotinate beta-D-ribonucleotide = alpha-ribazole 5'-phosphate + nicotinate + H(+) [RHEA:11196]

Pathway: alpha-ribazole biosynthesis (nucleoside biosynthesis) in Paenibacillus riograndensis.
